Organism: Eimeria brunetti. Proteins placed by automatic annotation (unreviewed entries).

Sub-pathway: protein N(6)-(lipoyl)lysine from lipoate
Step 1 of 2: lipoate--protein ligase (EC 6.3.1.20). Genes: EBH_0078220 (U6LIC3)
  L-lysyl-[lipoyl-carrier protein] + (R)-lipoate + ATP = N(6)-[(R)-lipoyl]-L-lysyl-[lipoyl-carrier protein] + AMP + diphosphate + H(+) [RHEA:49288]

Pathway: protein lipoylation via exogenous pathway (protein modification) in Eimeria brunetti.
